Organism: Physcomitrium patens
Source: MapMan bin assignment (MapMan store resource 542)

Genes assigned to this bin (6):
pp3c10_7340v3.1, pp3c19_2790v3.1, pp3c23_9990v3.1, pp3c25_7510v3.1, pp3c3_21140v3.1, pp3c6_16130v3.1

MapMan bin: Solute transport > carrier-mediated transport > MOP superfamily > MATE family > metal-citrate complex transporter (FRD)
Identifier: 24.2.4.1.3
Parent bin: Solute transport > carrier-mediated transport > MOP superfamily > MATE family
